Organism: Arabidopsis thaliana
Source: MapMan bin assignment (MapMan store resource 532)

Factor (3):
- GN (sec7 domain-containing protein)
- GNL1 (GNOM-like 1)
- GNL2 (GNOM-like 2)

Factor (5):
AT3G60860 AT4G35380 AT4G38200 ATMIN7 EDA10

MapMan bin: Vesicle trafficking > retrograde trafficking > Coat protein I (COPI) coatomer machinery > coat protein recruiting > ARF-GTPase guanyl-nucleotide exchange
Identifier: 22.2.1.2.2
Parent bin: Vesicle trafficking > retrograde trafficking > Coat protein I (COPI) coatomer machinery > coat protein recruiting
Child terms with annotated genes: Vesicle trafficking > retrograde trafficking > Coat protein I (COPI) coatomer machinery > coat protein recruiting > ARF-GTPase guanyl-nucleotide exchange > ARF-GEF factor (GBF) (3); Vesicle trafficking > retrograde trafficking > Coat protein I (COPI) coatomer machinery > coat protein recruiting > ARF-GTPase guanyl-nucleotide exchange > ARF-GEF factor (BIG) (5)
